One subsystem of Path2Models BMID000000140893, a genome-scale metabolic model of Plasmodium chabaudi chabaudi: 13 reactions and 10 genes.
The model assigns no subsystems; reactions are grouped by the KEGG pathway of their KEGG reaction, so a group may be only a fragment of its pathway. Arrows are two-way because the pipeline did not curate directions.

1. D-fructose-1,6-bisphosphate D-glyceraldehyde-3-phosphate-lyase (glycerone-phosphate-forming), EC 4.1.2.13
   D-fructofuranose 1,6-bisphosphate(4-) <=> D-glyceraldehyde 3-phosphate + glycerone phosphate  (intracellular)
   Genes: PC001392_02_0

2. D-glyceraldehyde-3-phosphate aldose-ketose-isomerase, EC 5.3.1.1
   glycerone phosphate <=> D-glyceraldehyde 3-phosphate  (intracellular)
   Genes: PC000375_03_0 or PC000905_02_0

3. D-Fructose 1-phosphate D-glyceraldehyde-3-phosphate-lyase, EC 4.1.2.13
   D-glyceraldehyde + glycerone phosphate <=> D-fructofuranose 1-phosphate(2-)  (intracellular)
   Genes: PC001392_02_0

4. ATP:D-fructose-6-phosphate 1-phosphotransferase, EC 2.7.1.11
   H(+) + D-fructofuranose 1,6-bisphosphate(4-) + ADP <=> ATP + beta-D-fructofuranose 6-phosphate(2-)  (intracellular)
   Genes: PC000906_02_0

5. ATP:D-fructose 6-phosphotransferase, EC 2.7.1.1, 2.7.1.4
   H(+) + ADP + beta-D-fructofuranose 6-phosphate(2-) <=> beta-D-fructofuranose + ATP  (intracellular)
   Genes: PC000206_03_0 or PC301118_00_0

6. D-mannose-6-phosphate aldose-ketose-isomerase, EC 5.3.1.8
   beta-D-fructofuranose 6-phosphate(2-) <=> D-mannopyranose 6-phosphate(2-)  (intracellular)
   Genes: PC000941_01_0

7. ATP:D-mannose 6-phosphotransferase, EC 2.7.1.1, 2.7.1.7
   H(+) + D-mannopyranose 6-phosphate(2-) + ADP <=> D-mannopyranose + ATP  (intracellular)
   Genes: PC000206_03_0 or PC301118_00_0

8. Protein-N(pai)-phosphohistidine:sugar N(pai)-phosphotransferase, EC 2.7.1.69
   2 H(+) + D-mannopyranose 6-phosphate(2-) + Protein histidine <=> D-mannopyranose + Protein N(pi)-phospho-L-histidine  (intracellular)
   Genes: PC000206_03_0 or PC301118_00_0

9. D-mannose 6-phosphate 1,6-phosphomutase, EC 5.4.2.8
   alpha-D-mannose 1-phosphate(2-) <=> D-mannopyranose 6-phosphate(2-)  (intracellular)
   Genes: PC300478_00_0

10. D-Fructose-1,6-bisphosphate 1-phosphohydrolase, EC 3.1.3.11
   H2O + D-fructofuranose 1,6-bisphosphate(4-) <=> beta-D-fructofuranose 6-phosphate(2-) + phosphate  (intracellular)
   Genes: PC000906_02_0

11. GDP-mannose 4,6-hydro-lyase (GDP-4-dehydro-6-deoxy-D-mannose-forming), EC 4.2.1.47
   H2O + GDP-4-dehydro-6-deoxy-alpha-D-mannose(2-) <=> GDP-alpha-D-mannose  (intracellular)
   Genes: PC000770_03_0

12. GTP:alpha-D-mannose-1-phosphate guanylyltransferase, EC 2.7.7.13
   H(+) + GTP + alpha-D-mannose 1-phosphate(2-) <=> diphosphate(3-) + GDP-alpha-D-mannose  (intracellular)
   Genes: PC000363_02_0

13. GDP:D-mannose-1-phosphate guanylyltransferase, EC 2.7.7.22
   H(+) + GDP-alpha-D-mannose + phosphate <=> H(+) + GDP(2-) + alpha-D-mannose 1-phosphate(2-)  (intracellular)
   Genes: PC000363_02_0

Genes: PC001392_02_0, PC000375_03_0, PC000905_02_0, PC000906_02_0, PC000206_03_0, PC301118_00_0, PC000941_01_0, PC300478_00_0, PC000770_03_0, PC000363_02_0

Subsystem: Fructose and mannose metabolism